Oxidative Phosphorylation in Tetragenococcus solitarius NBRC 100494
Subsystem of EMBL GEMs Tetragenococcus solitarius NBRC 100494, a genome-scale metabolic model of Tetragenococcus solitarius NBRC 100494. It holds 14 reactions and 9 genes.
The model file names no subsystems; reactions are grouped by the subsystem or pathway that their identifiers have in BiGG, VMH, KEGG or MetaCyc, so a group may be only a fragment of its pathway.

1. Calcium transport via ABC system, EC 3.6.3.8
   ATP [cytosol] + H2O [cytosol] + Calcium [extracellular space] => ADP [cytosol] + Calcium [cytosol] + H+ [cytosol] + Phosphate [cytosol]
   Genes: WP_068708002.1

2. Glycerol-3-phosphate dehydrogenase (ubiquinone-8)
   Glycerol 3-phosphate + Ubiquinone-8 => Dihydroxyacetone phosphate + Ubiquinol-8  (cytosol)
   Genes: WP_068708916.1

3. Glucose dehydrogenase (ubiquinone-8 as acceptor) (periplasm)
   Ubiquinone-8 [cytosol] + D-Glucose [periplasm] + H2O [periplasm] => Ubiquinol-8 [cytosol] + D-Gluconate [periplasm] + H+ [periplasm]

4. NADPH Quinone Reductase (Ubiquinone-8)
   H+ + NADPH + Ubiquinone-8 => NADP+ + Ubiquinol-8  (cytosol)
   Genes: WP_068707659.1

5. Pyruvate oxidase
   H2O + Pyruvate + Ubiquinone-8 => Acetate + CO2 + Ubiquinol-8  (cytosol)
   Genes: WP_068707306.1

6. QRr
   H+ + NADPH + Ubiquinone => NADP+ + Ubiquinol  (cytosol)
   Genes: WP_083498287.1

7. Thioredoxin reductase (NADPH), EC 1.8.1.9
   H+ + NADPH + Oxidized thioredoxin => NADP+ + Reduced thioredoxin  (cytosol)
   Genes: WP_068707352.1 or WP_068709528.1 or WP_068710556.1

8. Dimethyl sulfoxide reductase (Demethylmenaquinol 8)
   2-Demethylmenaquinol 8 [cytosol] + Dimethyl sulfoxide [extracellular space] => 2-Demethylmenaquinone 8 [cytosol] + Dimethyl sulfide [extracellular space] + H2O [extracellular space]

9. Glycerol-3-phosphate dehydrogenase (demethylmenaquinone-8), EC 1.1.99.5
   2-Demethylmenaquinone 8 + Glycerol 3-phosphate => 2-Demethylmenaquinol 8 + Dihydroxyacetone phosphate  (cytosol)
   Genes: WP_068708916.1

10. Glycerol-3-phosphate dehydrogenase (menaquinone-8)
   Glycerol 3-phosphate + Menaquinone 8 => Dihydroxyacetone phosphate + Menaquinol 8  (cytosol)
   Genes: WP_068708916.1

11. Trithionate Reductase
   Menaquinol 8 [cytosol] + Trithionate [periplasm] => 4 H+ [cytosol] + Menaquinone 8 [cytosol] + Sulfite [periplasm] + Thiosulfate [periplasm]

12. NADH dehydrogenase (menaquinone-8 & 0 protons)
   H+ + Menaquinone 8 + NADH => Menaquinol 8 + NAD+  (cytosol)
   Genes: WP_068709506.1

13. NADPH Quinone Reductase (Menaquinone-8)
   H+ + Menaquinone 8 + NADPH => Menaquinol 8 + NADP+  (cytosol)
   Genes: WP_068709506.1

14. Thiosulfate Dehydrogenase ubiquinone 8  periplasm
   Ubiquinol-8 [cytosol] + 2 H+ [periplasm] + Thiosulfate [periplasm] => 2 H+ [cytosol] + Ubiquinone-8 [cytosol] + Hydrogen sulfide [periplasm] + Sulfite [periplasm]

Genes: WP_068708002.1, WP_068708916.1, WP_068709506.1, WP_068707659.1, WP_068707306.1, WP_083498287.1, WP_068707352.1, WP_068709528.1, WP_068710556.1